allantoin degradation to glyoxylate II

Organism: Rosa chinensis
Source: RchinensisCyc enzyme list, placed on PMN pathways by enzyme name (computationally predicted pathway/genome database)

Identifier: PWY-5692
Pathway class: Allantoin Degradation
Sub-pathways: allantoin degradation to ureidoglycolate II (ammonia producing)
Evidence in the reference record: experimental
References: PMID 10860551

Summary (from the reference record of this pathway):
As part of the allantoin degradation pathway, allantoate can be converted to S-ureidoglycolate in two routes. In one route (EC 3.5.3.4) the nitrogen is liberated as urea and in the other (EC 3.5.3.9) it is liberated as ammonia (the later route is performed in two steps, via the intermediate a (-)-ureidoglycine). In addition, there are two possible routes from S-ureidoglycolate to glyoxylate: In one route (EC 4.3.2.3) nitrogen is liberated as urea, and the other (EC 3.5.3.19) it is liberated as ammonia. There has been an ongoing debate which of these routes is used by the soy bean plant Glycine max. Early reports found that different cultivars were utilizing different routes [PMID 16664492, 16664133, 16665292, 16666035, 10944160]. Specifically, [PMID 16666035] reported that this plant is the first organism in which the whole pathway proceeds without production of urea, and this pathway is described here. It should be noted that a later study questioned this statement, suggesting that the previous investigations may have been misled by side effects of the enzyme inhibitor used. That study proposed that both cultivars are utilizing the same degradation pathway, in which the route from allantoate to S-ureidoglycolate involves the production of ammonia, while the conversion of S-ureidoglycolate to glyoxylate was carried out by EC 4.3.2.3, resulting in production of urea [PMID 15020640] (see allantoin degradation to glyoxylate III).

Steps:
[allantoin degradation to ureidoglycolate II (ammonia producing)]
1. (S)-(+)-allantoin [out] + H+ [out] => (S)-(+)-allantoin [in] + H+ [in] (TRANS-RXN0-444; location: inner membrane (sensu Gram-negative Bacteria))
   no enzyme is linked to this step in the database
2. (S)-(+)-allantoin + H2O => H+ + allantoate (EC 3.5.2.5; ALLANTOINASE-RXN)
   enzyme: allantoinase, encoded by RcHm_v2.0_Chr5g0008181
3. 2 H+ + allantoate + H2O => (S)-ureidoglycine + ammonium + CO2 (EC 3.5.3.9; ALLANTOATE-DEIMINASE-RXN)
   enzyme: allantoate amidohydrolase, encoded by RcHm_v2.0_Chr5g0020791, RcHm_v2.0_Chr5g0020891, RcHm_v2.0_Chr5g0021421, RcHm_v2.0_Chr5g0021441, RcHm_v2.0_Chr5g0021521, RcHm_v2.0_Chr5g0021511, RcHm_v2.0_Chr5g0029451, RcHm_v2.0_Chr5g0029471, RcHm_v2.0_Chr1g0315031, RcHm_v2.0_Chr1g0315061, RcHm_v2.0_Chr1g0315091, RcHm_v2.0_Chr1g0315141, RcHm_v2.0_Chr1g0315151, RcHm_v2.0_Chr1g0315201, RcHm_v2.0_Chr1g0315221, RcHm_v2.0_Chr1g0315231, RcHm_v2.0_Chr1g0315241, RcHm_v2.0_Chr1g0315311, RcHm_v2.0_Chr1g0315381, RcHm_v2.0_Chr1g0315441, RcHm_v2.0_Chr1g0315471, RcHm_v2.0_Chr1g0315531, RcHm_v2.0_Chr1g0315541, RcHm_v2.0_Chr1g0315581, RcHm_v2.0_Chr1g0315591, RcHm_v2.0_Chr1g0315611
4. (S)-ureidoglycine + H2O => (S)-ureidoglycolate + ammonium (EC 3.5.3.26; URUR-RXN)
   enzyme: (S)-ureidoglycine aminohydrolase, encoded by RcHm_v2.0_Chr7g0205681
5. 2 H+ + H2O + (S)-ureidoglycolate => 2 ammonium + CO2 + glyoxylate (EC 3.5.1.116; UREIDOGLYCOLATE-HYDROLASE-RXN)
   enzyme: ureidoglycolate amidohydrolase, encoded by RcHm_v2.0_Chr4g0390621, RcHm_v2.0_Chr4g0390681

Genes (30): RcHm_v2.0_Chr5g0008181, RcHm_v2.0_Chr5g0020791, RcHm_v2.0_Chr5g0020891, RcHm_v2.0_Chr5g0021421, RcHm_v2.0_Chr5g0021441, RcHm_v2.0_Chr5g0021521, RcHm_v2.0_Chr5g0021511, RcHm_v2.0_Chr5g0029451, RcHm_v2.0_Chr5g0029471, RcHm_v2.0_Chr1g0315031, RcHm_v2.0_Chr1g0315061, RcHm_v2.0_Chr1g0315091, RcHm_v2.0_Chr1g0315141, RcHm_v2.0_Chr1g0315151, RcHm_v2.0_Chr1g0315201, RcHm_v2.0_Chr1g0315221, RcHm_v2.0_Chr1g0315231, RcHm_v2.0_Chr1g0315241, RcHm_v2.0_Chr1g0315311, RcHm_v2.0_Chr1g0315381, RcHm_v2.0_Chr1g0315441, RcHm_v2.0_Chr1g0315471, RcHm_v2.0_Chr1g0315531, RcHm_v2.0_Chr1g0315541, RcHm_v2.0_Chr1g0315581, RcHm_v2.0_Chr1g0315591, RcHm_v2.0_Chr1g0315611, RcHm_v2.0_Chr7g0205681, RcHm_v2.0_Chr4g0390621, RcHm_v2.0_Chr4g0390681
